Serotonin biosynthesis in Danionella cerebrum

Class: Aromatic compound metabolism. Proteins placed by automatic annotation (unreviewed entries).

Sub-pathway: serotonin from L-tryptophan
Step 1 of 2: tryptophan 5-monooxygenase (EC 1.14.16.4). Genes: DNTS_032316 (A0A553QIC6)
  (6R)-L-erythro-5,6,7,8-tetrahydrobiopterin + L-tryptophan + O2 = 5-hydroxy-L-tryptophan + (4aS,6R)-4a-hydroxy-L-erythro-5,6,7,8-tetrahydrobiopterin [RHEA:16709]
